Pathway: Oxidative phosphorylation - Penicillium rubens
KEGG pathway pcs00190
Organism: Penicillium rubens (Eukaryotes > Fungi > Ascomycetes > Eurotiomycetes)
The steps and any description are KEGG's general ones. This genome's genes are matched to them by orthology.
Class: Metabolism > Energy metabolism

## Reactions
  Succinate + Quinone => Fumarate + Hydroquinone. Quinone + Succinate <=> Hydroquinone + Fumarate (R02164, EC 1.3.5.1). Catalysed by succinate dehydrogenase (ubiquinone) flavoprotein subunit: N7525_009017; succinate dehydrogenase (ubiquinone) iron-sulfur subunit: N7525_007576; succinate dehydrogenase (ubiquinone) cytochrome b560 subunit: N7525_004946; succinate dehydrogenase (ubiquinone) membrane anchor subunit: N7525_010286.
  Ubiquinone + NADH + H+ => Ubiquinol + NAD+. Ubiquinone + NADH + H+ + 4 H+ <=> Ubiquinol + NAD+ + 4 H+ (R11945, EC 7.1.1.2). Catalysed by NADH dehydrogenase (ubiquinone) Fe-S protein 1: N7525_005216; NADH dehydrogenase (ubiquinone) Fe-S protein 2: N7525_001359; NADH dehydrogenase (ubiquinone) Fe-S protein 3: N7525_001682; NADH dehydrogenase (ubiquinone) Fe-S protein 7: N7525_006311, N7525_010709, N7525_008502; NADH dehydrogenase (ubiquinone) Fe-S protein 8: N7525_000667; NADH dehydrogenase (ubiquinone) flavoprotein 1: N7525_005560; NADH dehydrogenase (ubiquinone) flavoprotein 2: N7525_010700.
  Ubiquinone + Succinate <=> Ubiquinol + Fumarate (R13223, EC 1.3.5.1). Catalysed by succinate dehydrogenase (ubiquinone) flavoprotein subunit: N7525_009017; succinate dehydrogenase (ubiquinone) iron-sulfur subunit: N7525_007576.

## Other genes on the map
  N7525_005339: uncharacterized protein [K03937]
  N7525_008013: uncharacterized protein [K03939]
  N7525_004092: uncharacterized protein [K03946]
  N7525_004281: uncharacterized protein [K03949]
  N7525_009562: uncharacterized protein [K03950]
  N7525_002744: uncharacterized protein [K03952]
  N7525_006030: uncharacterized protein [K03953]
  N7525_000666: uncharacterized protein [K03955]
  N7525_008822: uncharacterized protein [K11353]
  N7525_004885: uncharacterized protein [K03959]
  N7525_002506: NADH:ubiquinone oxidoreductase B18 subunit [K03963]
  N7525_007747: uncharacterized protein [K03964]
  N7525_009286: uncharacterized protein [K03965]
  N7525_005335: uncharacterized protein [K03885; EC 1.6.5.9]
  N7525_001089: uncharacterized protein [K03885; EC 1.6.5.9]
  N7525_003016: disulfide oxidoreductase [K03885; EC 1.6.5.9]
  N7525_007600: uncharacterized protein [K00411; EC 7.1.1.8]
  N7525_004159: uncharacterized protein [K00413]
  N7525_001994: uncharacterized protein [K00415]
  N7525_005641: uncharacterized protein [K00416]
  N7525_004554: uncharacterized protein [K00417]
  N7525_002931: Cytochrome b-c1 complex subunit 8 [K00418]
  N7525_005038: uncharacterized protein [K00419]
  N7525_003358: uncharacterized protein [K02257; EC 2.5.1.141]
  N7525_000590: uncharacterized protein [K02265]
  N7525_009207: uncharacterized protein [K02266]
  N7525_001818: Cytochrome c oxidase subunit VIb [K02267]
  N7525_002466: uncharacterized protein [K02269]
  N7525_001638: uncharacterized protein [K02259; EC 1.17.99.9]
  N7525_010061: uncharacterized protein [K02260]
  N7525_001833: uncharacterized protein [K08738]
  N7525_002130: uncharacterized protein [K02132]
  N7525_007590: uncharacterized protein [K02133; EC 7.1.2.2]
  N7525_003824: uncharacterized protein [K02136]
  N7525_003840: ATPase F1 complex delta/epsilon subunit [K02134]
  N7525_010643: uncharacterized protein [K02135]
  N7525_009847: uncharacterized protein [K02137]
  N7525_002144: uncharacterized protein [K02127]
  N7525_006603: uncharacterized protein [K02128]
  N7525_009706: uncharacterized protein [K02138]
  N7525_007002: uncharacterized protein [K01549]
  N7525_006248: uncharacterized protein [K02140]
  N7525_000827: uncharacterized protein [K02141]
  N7525_003551: uncharacterized protein [K02143]
  N7525_008051: uncharacterized protein [K02145; EC 7.1.2.2]
  N7525_005022: uncharacterized protein [K02147]
  N7525_003341: V-type H+-transporting ATPase subunit C [K02148]
  N7525_007174: V-type H+-transporting ATPase subunit D [K02149]
  N7525_003963: V-type H+-transporting ATPase subunit E [K02150]
  N7525_009985: V-type H+-transporting ATPase subunit F [K02151]
  N7525_007785: V-type H+-transporting ATPase subunit G [K02152]
  N7525_011016: V-type H+-transporting ATPase subunit H [K02144]
  N7525_005650: uncharacterized protein [K02154]
  N7525_000349: V-type H+-transporting ATPase 16kDa proteolipid subunit [K02155]
  N7525_004740: V-type H+-transporting ATPase 16kDa proteolipid subunit [K02155]
  N7525_006804: V-type H+-transporting ATPase 21kDa proteolipid subunit [K03661]
  N7525_002567: V-type H+-transporting ATPase subunit d [K02146]
  N7525_004206: uncharacterized protein [K01535; EC 7.1.2.1]
  N7525_008111: uncharacterized protein [K01535; EC 7.1.2.1]
  N7525_010076: uncharacterized protein [K01535; EC 7.1.2.1]
  N7525_009154: uncharacterized protein [K01507; EC 3.6.1.1]

## Compounds on the reference map, across all species
H2O; ATP; NAD+; NADH; Oxygen; ADP; Orthophosphate; Diphosphate; Succinate; H+; Fumarate; Triphosphate

## Modules complete in this genome
  Succinate dehydrogenase (ubiquinone) (M00148)
